Organism: Fervidicoccus fontis Kam940, genome GCF_000258425.1 (Crenarchaeota); 4 of 11 orthologous groups of one pathway present.

- ThiD, Hydroxymethylpyrimidine/phosphomethylpyrimidine kinase (COG0351; EC 2.7.1.49;EC 2.7.4.7): FFONT_RS01280 (WP_014557400.1, 459 aa)
- ThiI, Adenylyl- and sulfurtransferase ThiI (COG0301; EC 2.8.1.4): FFONT_RS05820 (WP_158308326.1, 396 aa)
- ThiL, Thiamine monophosphate kinase (COG0611; EC 2.7.4.16): FFONT_RS03300 (WP_148683593.1, 138 aa), FFONT_RS03305 (WP_148683594.1, 102 aa), FFONT_RS04775 (WP_014558100.1, 327 aa)
- ThiR, Thiamin biosynthesis enzyme, contains thiamin monophosphate synthase domain (COG1992): FFONT_RS01280 (WP_014557400.1, 459 aa), FFONT_RS02825 (WP_014557717.1, 300 aa)
Not found in this genome: ThiC (COG0422), ThiS (COG2104), ThiE (COG0352), ThiG (COG2022), ThiH (COG1060), ThiM (COG2145), ThiN (COG1564)

Pathway or system: Thiamine biosynthesis.
